One subsystem of EMBL GEMs Zavarzinella formosa DSM 19928, a genome-scale metabolic model of Zavarzinella formosa DSM 19928: 3 reactions and 2 genes.
The model file names no subsystems; reactions are grouped by the subsystem or pathway that their identifiers have in BiGG, VMH, KEGG or MetaCyc, so a group may be only a fragment of its pathway.

1. Dihydroneopterin aldolase
   Dihydroneopterin -> Glycolaldehyde + 2 Amino 4 hydroxy 6 hydroxymethyl 7 8 dihydropteridine  (cytosol)

2. Dihydropteroate synthase
   4-Aminobenzoate + 2 Amino 4 hydroxy 6 hydroxymethyl 7 8 dihydropteridine -> Dihydropteroate + H2O  (cytosol)
   Genes: WP_020473995.1

3. PABB, EC 2.6.1.85
   Chorismate + Ammonium -> 4-amino-4-deoxychorismate + H2O  (cytosol)
   Genes: WP_020474806.1

Genes: WP_020473995.1, WP_020474806.1

Subsystem: Folate biosynthesis